Photosynthesis > photophosphorylation > chlororespiration > NADH dehydrogenase-like (NDH) complex > assembly and maintenance > assembly factor (CRR6)
Solanum lycopersicum, MapMan bin assignment (MapMan store resource 539)

Identifier: 1.1.8.1.6.5
Parent bin: Photosynthesis > photophosphorylation > chlororespiration > NADH dehydrogenase-like (NDH) complex > assembly and maintenance

Genes assigned to this bin (1):
- Solyc07g007280
